A KEGG organism pathway
Organism: Bisgaardia hudsonensis (Prokaryotes > Bacteria > other Gammaproteobacteria > Bisgaardia)
Genes are placed on KEGG's reference pathway by orthology. The organism may not use every step.

Reactions:
Nicotinate D-ribonucleotide <=> Deamino-NAD+. ATP + Nicotinate D-ribonucleotide <=> Diphosphate + Deamino-NAD+ (R03005, EC 2.7.7.1). Catalysed by HTH-type transcriptional regulator, transcriptional repressor of NAD biosynthesis genes: A6A11_00780.
Nicotinate D-ribonucleotide => Nicotinate D-ribonucleoside. Nicotinate D-ribonucleotide + H2O <=> Nicotinate D-ribonucleoside + Orthophosphate (R03346, EC 3.1.3.5). Catalysed by 5'-nucleotidase: A6A11_03440; 5'/3'-nucleotidase: A6A11_01620; 5'-nucleotidase / UDP-sugar diphosphatase: ushA (A6A11_07065).
Nicotinate D-ribonucleoside <=> Nicotinate. Nicotinate D-ribonucleoside + Orthophosphate <=> Nicotinate + alpha-D-Ribose 1-phosphate + H+ (R02295, EC 2.4.2.1). Catalysed by purine-nucleoside phosphorylase: A6A11_08525.
Deamino-NAD+ => Nicotinate D-ribonucleotide. Deamino-NAD+ + H2O <=> AMP + Nicotinate D-ribonucleotide (R03004, EC 3.6.1.22, 3.6.1.9). Catalysed by NAD+ diphosphatase: A6A11_09450; nucleoside triphosphate diphosphatase: A6A11_09565.
NAD+ => Nicotinamide D-ribonucleotide. NAD+ + H2O <=> AMP + Nicotinamide D-ribonucleotide (R00103, EC 3.6.1.22, 3.6.1.9). Catalysed by NAD+ diphosphatase: A6A11_09450; nucleoside triphosphate diphosphatase: A6A11_09565.
Nicotinamide D-ribonucleotide <=> NAD+. ATP + Nicotinamide D-ribonucleotide <=> Diphosphate + NAD+ (R00137, EC 2.7.7.1). Catalysed by HTH-type transcriptional regulator, transcriptional repressor of NAD biosynthesis genes: A6A11_00780.
NAD+ => NADP+. ATP + NAD+ <=> ADP + NADP+ (R00104, EC 2.7.1.23). Catalysed by NAD+ kinase: A6A11_02865.
NAD+ => Nicotinamide. NAD+ + Histone N6-acetyl-L-lysine + H2O <=> Nicotinamide + Histone-L-lysine + O-Acetyl-ADP-ribose + H+ (R10633, EC 2.3.1.286). Catalysed by NAD-dependent protein deacetylase/lipoamidase: A6A11_05760.
NAD+ => Nicotinamide. NAD+ + Protein N6-acetyl-L-lysine + H2O <=> Nicotinamide + Protein lysine + O-Acetyl-ADP-ribose + H+ (R10634, EC 2.3.1.286). Catalysed by NAD-dependent protein deacetylase/lipoamidase: A6A11_05760.
NAD+ <=> NADP+. NADPH + NAD+ + H+ <=> NADP+ + NADH + H+ (R13176, EC 7.1.1.1). Catalysed by proton-translocating NAD(P)+ transhydrogenase subunit alpha: A6A11_02770; proton-translocating NAD(P)+ transhydrogenase subunit beta: A6A11_02775.
Nicotinamide D-ribonucleotide <=> Nicotinamide. Nicotinamide D-ribonucleotide + Diphosphate <=> Nicotinamide + 5-Phospho-alpha-D-ribose 1-diphosphate (R01271, EC 2.4.2.12). Catalysed by nicotinamide phosphoribosyltransferase: A6A11_07240.
Nicotinamide D-ribonucleotide => Nicotinamide-beta-riboside. Nicotinamide D-ribonucleotide + H2O <=> Nicotinamide-beta-riboside + Orthophosphate (R02323, EC 3.1.3.5). Catalysed by 5'-nucleotidase: A6A11_03440; 5'/3'-nucleotidase: A6A11_01620; 5'-nucleotidase / UDP-sugar diphosphatase: ushA.
Nicotinamide-beta-riboside <=> Nicotinamide. Nicotinamide-beta-riboside + Orthophosphate <=> Nicotinamide + alpha-D-Ribose 1-phosphate (R02294, EC 2.4.2.1). Catalysed by purine-nucleoside phosphorylase: A6A11_08525.
Nicotinamide-beta-riboside => Nicotinamide D-ribonucleotide. ATP + Nicotinamide-beta-riboside <=> ADP + Nicotinamide D-ribonucleotide (R02324, EC 2.7.1.22). Catalysed by HTH-type transcriptional regulator, transcriptional repressor of NAD biosynthesis genes: A6A11_00780.

The pathway described above: Nicotinate and nicotinamide metabolism - Bisgaardia hudsonensis
KEGG pathway bhud00760
Class: Metabolism > Metabolism of cofactors and vitamins
